Cytoskeleton organisation > endoplasmic reticulum-cytoskeleton-plasma membrane interface > contact site protein (VAP27)
Oryza sativa Japonica Group, MapMan bin assignment (MapMan store resource 541)

Identifier: 20.7.5
Parent bin: Cytoskeleton organisation > endoplasmic reticulum-cytoskeleton-plasma membrane interface

Genes assigned to this bin (15):
- LOC4335588 (cysteine-rich receptor-like protein kinase 44)
- LOC4344689 (vesicle-associated protein 1-3)
- LOC9271404 (cysteine-rich receptor-like protein kinase 44)
- LOC9271600 (cysteine-rich receptor-like protein kinase 44)
- LOC4349070 (vesicle-associated protein 1-2)
- LOC4336613 (vesicle-associated protein 1-3)
- LOC4330129 (vesicle-associated protein 1-2)
- LOC112936046 (vesicle-associated protein 1-3)
- LOC4326527 (vesicle-associated protein 2-2)
- LOC4349306 (vesicle-associated protein 2-1)
- LOC4344695 (vesicle-associated protein 1-2)
- LOC4348258 (cysteine-rich receptor-like protein kinase 44)
- LOC4336509 (vesicle-associated protein 1-2)
- LOC9270104 (vesicle-associated protein 2-1)
- LOC4338598 (vesicle-associated protein 2-2)
